Hydrogen sulfide biosynthesis in Candidatus Chloroploca asiatica

Class: Sulfur metabolism. Proteins placed by automatic annotation (unreviewed entries).

Sub-pathway: sulfite from sulfate
Step 1 of 3: sulfate adenylyltransferase (EC 2.7.7.4); adenylyl-sulfate kinase (EC 2.7.1.25). Genes: cysC (A9Q02_19520, A0A2H3KH56)
  sulfate + ATP + H(+) = adenosine 5'-phosphosulfate + diphosphate [RHEA:18133]
  adenosine 5'-phosphosulfate + ATP = 3'-phosphoadenylyl sulfate + ADP + H(+) [RHEA:24152]
